Ubiquinone biosynthesis in Panurus biarmicus

Class: Cofactor biosynthesis. Proteins placed by automatic annotation (unreviewed entries).

Member: 4-hydroxybenzoate polyprenyltransferase (EC 2.5.1.39). Genes: Ubiad1 (PANBIA_R01912, A0A7K6M3K5)
  all-trans-decaprenyl diphosphate + 4-hydroxybenzoate = 4-hydroxy-3-(all-trans-decaprenyl)benzoate + diphosphate [RHEA:44564]
  menadiol + (2E,6E,10E)-geranylgeranyl diphosphate = menaquinol-4 + diphosphate [RHEA:74083]
Other members. Genes: Coq9 (PANBIA_R09781, A0A7K6M5Y3), Coq8a_0 (PANBIA_R12021, A0A7K6MQJ4), Coq8a_1 (PANBIA_R08116, A0A7K6MYL2)
